Pyridoxal 5'-phosphate salvage in Limimaricola hongkongensis DSM 17492

Class: Cofactor metabolism. Proteins placed by automatic annotation (unreviewed entries).

Sub-pathway: pyridoxal 5'-phosphate from pyridoxine 5'-phosphate
Step 1 of 1: pyridoxal 5'-phosphate synthase (EC 1.4.3.5). Genes: pdxH (Lokhon_01263, A0A017HF98)
  pyridoxine 5'-phosphate + O2 = pyridoxal 5'-phosphate + H2O2 [RHEA:15149]
  pyridoxamine 5'-phosphate + O2 + H2O = pyridoxal 5'-phosphate + H2O2 + NH4(+) [RHEA:15817]
